MapMan bin: RNA biosynthesis > RNA polymerase II-dependent transcription > transcription initiation > TFIIh basal transcription factor complex > core module > component TFB1
Species: Zoysia japonica ssp. nagirizaki
Database: MapMan bin assignment (PLAZA 5.0)
Identifier: 15.3.3.5.1.4
Parent bin: RNA biosynthesis > RNA polymerase II-dependent transcription > transcription initiation > TFIIh basal transcription factor complex > core module

Genes assigned to this bin (1):
- Zjn_sc00083.1.g00020.1.sm.mkhc
